EMBL GEMs Kytococcus aerolatus DSM 22179: Amino acids and related molecules
Organism: Kytococcus aerolatus DSM 22179
3 reactions and 2 genes.
The model file names no subsystems; reactions are grouped by the subsystem or pathway that their identifiers have in BiGG, VMH, KEGG or MetaCyc, so a group may be only a fragment of its pathway.

- H2O + 4-Imidazolone-5-propanoate => N-Formimidoyl-L-glutamate in the cytosol. Imidazolonepropionase (EC 3.5.2, 3.5.2.7), encoded by WP_088819189.1.
- 2-Oxoglutarate + L Ornithine => L-Glutamate + L-Glutamate 5-semialdehyde in the cytosol. Ornithine transaminase (EC 2.6.1.13), encoded by WP_088817749.1.
- N2-Acetyl-L-ornithine + L-Glutamate <=> N-Acetyl-L-glutamate + L Ornithine in the cytosol. Ornithine transacetylase (EC 2.3.1.35), no gene assigned.

Genes: WP_088819189.1, WP_088817749.1